Organism: Solanum tuberosum
Source: PlantRegMap
Method: promoter scan with the factor's binding motif, no further support

Genes with the motif in their promoter (615):
PGSC0003DMG400027583, PGSC0003DMG403013245, PGSC0003DMG400024350, PGSC0003DMG400004854, PGSC0003DMG400003948, PGSC0003DMG400031233, PGSC0003DMG400005037, PGSC0003DMG401024654, TYKY2, PGSC0003DMG401023504, PGSC0003DMG400013901, PGSC0003DMG400034803, PGSC0003DMG400003218, PGSC0003DMG400030386, PGSC0003DMG400021378, PGSC0003DMG400046319, PGSC0003DMG400039980, PGSC0003DMG400033873, PGSC0003DMG400010850, PGSC0003DMG400043248, PGSC0003DMG400010795, PGSC0003DMG400025390, PGSC0003DMG400015691, PGSC0003DMG400006925, PGSC0003DMG400002777,
PGSC0003DMG400035656, PGSC0003DMG400011493, PGSC0003DMG400029260, PGSC0003DMG400040001, PGSC0003DMG400038918, PGSC0003DMG400042225, PGSC0003DMG401005658, PGSC0003DMG400034353, PGSC0003DMG400034462, PGSC0003DMG400023430, PGSC0003DMG400015638, PGSC0003DMG400030892, PGSC0003DMG400001752, PGSC0003DMG400035160, PGSC0003DMG400027542, PGSC0003DMG400013625, PGSC0003DMG402028532, PGSC0003DMG400033640, PGSC0003DMG400035424, PGSC0003DMG400021823, PGSC0003DMG400046226, PGSC0003DMG400036251, PGSC0003DMG400000431, PGSC0003DMG400023145, PGSC0003DMG402004500,
PGSC0003DMG401013738, PGSC0003DMG400032264, PGSC0003DMG400040850, PGSC0003DMG400018194, PGSC0003DMG400011375, PGSC0003DMG400015255, PGSC0003DMG400030049, PGSC0003DMG400036870, PGSC0003DMG400017992, PGSC0003DMG400025623, PGSC0003DMG400019540, PGSC0003DMG400036941, PGSC0003DMG400026444, PGSC0003DMG400029051, PGSC0003DMG400043634, PGSC0003DMG400015271, PGSC0003DMG400027852, PGSC0003DMG400006739, PGSC0003DMG400047331, PGSC0003DMG400045851, PGSC0003DMG400011608, PGSC0003DMG400038175, PGSC0003DMG400016165, PGSC0003DMG400011017, PGSC0003DMG400004167,
PGSC0003DMG400029516, PGSC0003DMG404017205, PGSC0003DMG400046626, PGSC0003DMG400035740, PGSC0003DMG400016358, PGSC0003DMG400010139, PGSC0003DMG400037222, PGSC0003DMG400045000, PGSC0003DMG400022164, PGSC0003DMG400021160, PGSC0003DMG400041220, PGSC0003DMG400034969, PGSC0003DMG400043226, PGSC0003DMG400027686, PGSC0003DMG400045198, PGSC0003DMG401028727, PGSC0003DMG400031232, PGSC0003DMG400003527, PGSC0003DMG400024834, PGSC0003DMG400041924, PGSC0003DMG400029219, PGSC0003DMG400021382, PGSC0003DMG400045208, PGSC0003DMG400046136, PGSC0003DMG400037956,
PGSC0003DMG400031186, PGSC0003DMG400028819, PGSC0003DMG400046800, PGSC0003DMG400036313, PGSC0003DMG400038477, PGSC0003DMG400035684, PGSC0003DMG400019660, PGSC0003DMG400018463, PGSC0003DMG400007426, PGSC0003DMG400027361, PGSC0003DMG400018513, PGSC0003DMG400027099, PGSC0003DMG400025105, PGSC0003DMG400018701, PGSC0003DMG400018622, PGSC0003DMG400038705, PGSC0003DMG400014166, PGSC0003DMG400011472, PGSC0003DMG400043858, PGSC0003DMG400043989, PGSC0003DMG400016470, PGSC0003DMG400044543, PGSC0003DMG400011135, PGSC0003DMG402015043, PGSC0003DMG400041804,
PGSC0003DMG402028328, PGSC0003DMG400033118, PGSC0003DMG400024475, PGSC0003DMG400017726, PGSC0003DMG400021855, PGSC0003DMG400046142, PGSC0003DMG402011559, PGSC0003DMG400004577, PGSC0003DMG400041663, PGSC0003DMG400036768, PGSC0003DMG400011935, PGSC0003DMG401013193, PGSC0003DMG401015311, PGSC0003DMG400045786, PGSC0003DMG400021537, PGSC0003DMG400002693, PGSC0003DMG400016815, PGSC0003DMG400003915, PGSC0003DMG400008355, PGSC0003DMG400006780, PGSC0003DMG400006821, PGSC0003DMG401023992, PGSC0003DMG400039661, PGSC0003DMG400024478, PGSC0003DMG401022150,
PGSC0003DMG400036987, PGSC0003DMG400035712, PGSC0003DMG400000386, PGSC0003DMG400016219, PGSC0003DMG400000842, PGSC0003DMG400001699, PGSC0003DMG400010235, PGSC0003DMG400023550, PGSC0003DMG401025549, PGSC0003DMG400044921, PGSC0003DMG402028903, PGSC0003DMG400030551, PGSC0003DMG400041754, PGSC0003DMG401009429, PGSC0003DMG400036222, PGSC0003DMG400020878, PGSC0003DMG400035724, PGSC0003DMG400038012, PGSC0003DMG402013731, PGSC0003DMG400020481, PGSC0003DMG400000621, PGSC0003DMG400039073, PGSC0003DMG400044104, PGSC0003DMG400014230, PGSC0003DMG400027538,
PGSC0003DMG401014665, PGSC0003DMG400022739, PGSC0003DMG400024758, PGSC0003DMG400009893, PGSC0003DMG400002502, PGSC0003DMG400023710, PGSC0003DMG402028027, PGSC0003DMG400014787, PGSC0003DMG400013404, PGSC0003DMG400046119, PGSC0003DMG401028577, PGSC0003DMG400042240, PGSC0003DMG400041154, PGSC0003DMG400037745, PGSC0003DMG400016476, PGSC0003DMG400023508, PGSC0003DMG400030362, PGSC0003DMG400027383, PGSC0003DMG400026762, PGSC0003DMG400022705, PGSC0003DMG400009128, PGSC0003DMG400043153, PGSC0003DMG400031256, PGSC0003DMG400013462, PGSC0003DMG400023338,
PGSC0003DMG400001556, PGSC0003DMG400045739, PGSC0003DMG400012867, PGSC0003DMG400026257, PGSC0003DMG400018861, PGSC0003DMG400034382, PGSC0003DMG400031770, PGSC0003DMG400016312, PGSC0003DMG400017788, PGSC0003DMG400044125, PGSC0003DMG401027007, PGSC0003DMG400045187, PGSC0003DMG400010002, PGSC0003DMG401031237, PGSC0003DMG400042480, PGSC0003DMG400025593, PGSC0003DMG400025100, PGSC0003DMG400010279, PGSC0003DMG401029257, PGSC0003DMG400028997, PGSC0003DMG400010137, PGSC0003DMG400027667, PGSC0003DMG400022590, PGSC0003DMG400003989, PGSC0003DMG400000324,
PGSC0003DMG401006315, PGSC0003DMG400029069, PGSC0003DMG400003988, PGSC0003DMG400000587, PGSC0003DMG402004867, PGSC0003DMG400016824, PGSC0003DMG400029099, PGSC0003DMG400027403, PGSC0003DMG400037251, PGSC0003DMG400008699, PGSC0003DMG400011242, PGSC0003DMG400042550, PGSC0003DMG400042623, PGSC0003DMG400016922, PGSC0003DMG400034876, PGSC0003DMG401009306, PGSC0003DMG400005853, PGSC0003DMG400017447, PGSC0003DMG400019027, PGSC0003DMG400018093, PGSC0003DMG401030137, PGSC0003DMG400028777, PGSC0003DMG400034829, PGSC0003DMG402028300, PGSC0003DMG400001011,
PGSC0003DMG400012623, PGSC0003DMG403000927, PGSC0003DMG400035139, PGSC0003DMG400007913, PGSC0003DMG400012311, PGSC0003DMG400014671, PGSC0003DMG400005377, PGSC0003DMG400020443, PGSC0003DMG400043907, PGSC0003DMG400006957, PGSC0003DMG400025320, PGSC0003DMG400039806, PGSC0003DMG400027183, PGSC0003DMG400030831, PGSC0003DMG400045165, PGSC0003DMG401029798, PGSC0003DMG400021736, PGSC0003DMG400010147, PGSC0003DMG400043213, PGSC0003DMG400045221, PGSC0003DMG401028565, PGSC0003DMG400010474, PGSC0003DMG400015832, PGSC0003DMG400040344, PGSC0003DMG400038115,
PGSC0003DMG400031303, PGSC0003DMG400041938, PGSC0003DMG400036646, PGSC0003DMG400003321, PGSC0003DMG400003233, PGSC0003DMG400037568, PGSC0003DMG400035026, PGSC0003DMG400035128, PGSC0003DMG400038734, PGSC0003DMG400008214, PGSC0003DMG401012197, PGSC0003DMG400003652, PGSC0003DMG400001900, PGSC0003DMG400046675, PGSC0003DMG400021822, PGSC0003DMG400044933, PGSC0003DMG400041247, PGSC0003DMG400007294, PGSC0003DMG400024710, PGSC0003DMG400033646, PGSC0003DMG400037785, PGSC0003DMG400045622, PGSC0003DMG400038665, PGSC0003DMG400013130, PGSC0003DMG400001744,
PGSC0003DMG400045010, PGSC0003DMG400028867, PGSC0003DMG400005081, PGSC0003DMG400037987, PGSC0003DMG401025809, PGSC0003DMG400017485, PGSC0003DMG401016272, PGSC0003DMG401031251, PGSC0003DMG400003330, PGSC0003DMG400025225, PGSC0003DMG402008903, PGSC0003DMG400033626, PGSC0003DMG400009496, PGSC0003DMG400028804, PGSC0003DMG400034499, PGSC0003DMG400037182, PGSC0003DMG400034588, PGSC0003DMG400006855, PGSC0003DMG401002538, PGSC0003DMG400008708, PGSC0003DMG400001656, PGSC0003DMG400021872, PGSC0003DMG400036834, PGSC0003DMG400018098, PGSC0003DMG401011794,
PGSC0003DMG402013193, PGSC0003DMG400029986, PGSC0003DMG400039776, PGSC0003DMG400045762, PGSC0003DMG400046617, PGSC0003DMG400001617, PGSC0003DMG400018176, PGSC0003DMG401026661, PGSC0003DMG400010326, PGSC0003DMG400024295, PGSC0003DMG400001143, PGSC0003DMG400004285, PGSC0003DMG400015422, PGSC0003DMG400043109, PGSC0003DMG400042173, PGSC0003DMG400015661, PGSC0003DMG400045078, PGSC0003DMG400020936, PGSC0003DMG402013304, PGSC0003DMG402011550, PGSC0003DMG400029801, PGSC0003DMG400006169, PGSC0003DMG401009929, PGSC0003DMG400015681, PGSC0003DMG400014061,
PGSC0003DMG400039842, PGSC0003DMG400028368, PGSC0003DMG400005875, PGSC0003DMG400013382, PGSC0003DMG400026584, PGSC0003DMG401028370, PGSC0003DMG402027812, PGSC0003DMG400003927, PGSC0003DMG400020476, PGSC0003DMG400015236, PGSC0003DMG400024888, PGSC0003DMG400042087, PGSC0003DMG400017673, PGSC0003DMG400025095, PGSC0003DMG403026197, PGSC0003DMG400003001, PGSC0003DMG402031237, PGSC0003DMG400005682, PGSC0003DMG400011241, PGSC0003DMG400009556, PGSC0003DMG400039528, PGSC0003DMG400010143, PGSC0003DMG400015752, PGSC0003DMG400027134, PGSC0003DMG400010145,
PGSC0003DMG400030544, PGSC0003DMG400025412, PGSC0003DMG400028240, PGSC0003DMG400043548, PGSC0003DMG400036760, PGSC0003DMG400017582, PGSC0003DMG400026968, PGSC0003DMG400032245, PGSC0003DMG400031733, PGSC0003DMG400008774, PGSC0003DMG400020456, PGSC0003DMG400025768, PGSC0003DMG400026307, PGSC0003DMG400022975, PGSC0003DMG400023682, PGSC0003DMG400006863, PGSC0003DMG400004067, PGSC0003DMG400000663, PGSC0003DMG400002946, PGSC0003DMG400027181, PGSC0003DMG400010678, PGSC0003DMG400011568, PGSC0003DMG400003355, PGSC0003DMG400025631, PGSC0003DMG400005891,
PGSC0003DMG400011025, PGSC0003DMG400007119, PGSC0003DMG400007994, PGSC0003DMG400014638, PGSC0003DMG400014729, PGSC0003DMG400011167, PGSC0003DMG400020341, PGSC0003DMG400010493, PGSC0003DMG400015491, PGSC0003DMG400004785, PGSC0003DMG400001502, PGSC0003DMG400043701, PGSC0003DMG400017179, PGSC0003DMG400010653, PGSC0003DMG400015444, PGSC0003DMG403028300, PGSC0003DMG400033632, PGSC0003DMG400024497, PGSC0003DMG400039799, PGSC0003DMG400034501, PGSC0003DMG400028516, PGSC0003DMG400007626, PGSC0003DMG400028314, PGSC0003DMG400028799, PGSC0003DMG400014590,
PGSC0003DMG401002514, PGSC0003DMG400037955, PGSC0003DMG400020560, PGSC0003DMG400008219, PGSC0003DMG400023778, PGSC0003DMG401007871, PGSC0003DMG400014440, PGSC0003DMG400024193, PGSC0003DMG400037008, PGSC0003DMG400019975, PGSC0003DMG400042116, PGSC0003DMG400008554, PGSC0003DMG400040998, PGSC0003DMG400019138, PGSC0003DMG402028844, PGSC0003DMG400037458, PGSC0003DMG400021685, PGSC0003DMG400046523, PGSC0003DMG400018403, PGSC0003DMG400011281, PGSC0003DMG400002773, PGSC0003DMG400045022, PGSC0003DMG400046044, PGSC0003DMG400011497, PGSC0003DMG400015440,
PGSC0003DMG400012802, PGSC0003DMG400040359, PGSC0003DMG400022329, PGSC0003DMG400036742, PGSC0003DMG400037631, PGSC0003DMG400046848, PGSC0003DMG400006811, PGSC0003DMG400011126, PGSC0003DMG400003959, PGSC0003DMG400019141, PGSC0003DMG400039281, PGSC0003DMG401022314, PGSC0003DMG400040937, PGSC0003DMG400034679, PGSC0003DMG400014143, PGSC0003DMG400002845, PGSC0003DMG400002448, PGSC0003DMG400003147, PGSC0003DMG400015739, PGSC0003DMG400007555, PGSC0003DMG400034440, PGSC0003DMG400027234, PGSC0003DMG400043301, PGSC0003DMG400011906, PGSC0003DMG400041209,
PGSC0003DMG400041025, PGSC0003DMG400038300, PGSC0003DMG400030017, PGSC0003DMG401019811, PGSC0003DMG400022547, PGSC0003DMG400000708, PGSC0003DMG400014892, PGSC0003DMG400040417, PGSC0003DMG400040891, PGSC0003DMG400018311, PGSC0003DMG400022820, PGSC0003DMG400003120, PGSC0003DMG400021582, PGSC0003DMG404009662, PGSC0003DMG400016803, PGSC0003DMG400019629, PGSC0003DMG400022748, PGSC0003DMG400011441, PGSC0003DMG400040997, PGSC0003DMG400024536, PGSC0003DMG400017167, PGSC0003DMG400046191, PGSC0003DMG400030890, PGSC0003DMG400024531, PGSC0003DMG400001178,
PGSC0003DMG400009191, PGSC0003DMG400024959, PGSC0003DMG400003145, PGSC0003DMG400008156, PGSC0003DMG400018801, PGSC0003DMG400030756, PGSC0003DMG400037591, PGSC0003DMG400026809, PGSC0003DMG400010076, PGSC0003DMG400014696, PGSC0003DMG400001867, PGSC0003DMG400046661, PGSC0003DMG400005419, PGSC0003DMG400009131, PGSC0003DMG400017558, PGSC0003DMG402008965, PGSC0003DMG401010558, PGSC0003DMG400028812, PGSC0003DMG400012310, PGSC0003DMG400037971, PGSC0003DMG400025808, PGSC0003DMG400017758, PGSC0003DMG400015761, PGSC0003DMG401026315, PGSC0003DMG402016407,
PGSC0003DMG400019490, PGSC0003DMG400000840, PGSC0003DMG400042603, PGSC0003DMG400022573, PGSC0003DMG400007339, PGSC0003DMG400022930, PGSC0003DMG401016926, PGSC0003DMG402007414, PGSC0003DMG400040833, PGSC0003DMG400006405, PGSC0003DMG400027326, PGSC0003DMG400000678, PGSC0003DMG400038552, PGSC0003DMG400018851, PGSC0003DMG400019347, PGSC0003DMG400016530, PGSC0003DMG400041744, PGSC0003DMG400025998, PGSC0003DMG400028771, PGSC0003DMG400031771, PGSC0003DMG401002553, PGSC0003DMG400041076, PGSC0003DMG400016395, PGSC0003DMG400024653, PGSC0003DMG400015449,
PGSC0003DMG400028575, PGSC0003DMG402025925, PGSC0003DMG400008403, PGSC0003DMG400024004, PGSC0003DMG400007478, PGSC0003DMG400036366, PGSC0003DMG400006796, PGSC0003DMG400045699, PGSC0003DMG400009144, PGSC0003DMG400013572, PGSC0003DMG400033039, PGSC0003DMG400046449, PGSC0003DMG400043792, PGSC0003DMG400010156, PGSC0003DMG401003922, PGSC0003DMG400000495, PGSC0003DMG402029469, STMADS11, PGSC0003DMG400029688, PGSC0003DMG401024871, PGSC0003DMG402029709, PGSC0003DMG400038720, PGSC0003DMG400013264, PGSC0003DMG400045260, PGSC0003DMG400034606,
PGSC0003DMG400004174, PGSC0003DMG400020720, PGSC0003DMG402029142, PGSC0003DMG400019277, PGSC0003DMG400036522, PGSC0003DMG400001896, PGSC0003DMG400015800, PGSC0003DMG400028654, PGSC0003DMG400001628, PGSC0003DMG400023333, PGSC0003DMG400036560, GAMMA-TMT, PGSC0003DMG400036402, PGSC0003DMG400029900, PGSC0003DMG400046129, PGSC0003DMG400009701, PGSC0003DMG400038143, PGSC0003DMG400014442, PGSC0003DMG400016748, PGSC0003DMG400027455, PGSC0003DMG400037913, PGSC0003DMG400000584, PGSC0003DMG400028202, PGSC0003DMG400004376, PGSC0003DMG401019311,
PGSC0003DMG400006617, PGSC0003DMG401028844, PGSC0003DMG400013692, PGSC0003DMG400036511, PGSC0003DMG400003090, PGSC0003DMG400036515, PGSC0003DMG400039438, PGSC0003DMG400026957, PGSC0003DMG401018810, PGSC0003DMG400007679, PGSC0003DMG400019671, PGSC0003DMG400018949, PGSC0003DMG400019534, PGSC0003DMG400006152, PGSC0003DMG400010146

Regulon: PGSC0003DMG400037364 targets
